Glyoxylate Metabolism in Roseovarius nubinhibens ISM
Subsystem of EMBL GEMs Roseovarius nubinhibens ISM, a genome-scale metabolic model of Roseovarius nubinhibens ISM. It holds 3 reactions and 3 genes.
The model file names no subsystems; reactions are grouped by the subsystem or pathway that their identifiers have in BiGG, VMH, KEGG or MetaCyc, so a group may be only a fragment of its pathway.

- Glyoxylate + H+ + NADH => Glycolate + NAD+ in the cytosol. Glycolate dehydrogenase (NAD) (EC 1.1.1.79), encoded by WP_009812580.1 or WP_009814235.1 or WP_009814597.1.
- Glyoxylate + H+ + NADPH => Glycolate + NADP+ in the cytosol. Glycolate dehydrogenase (NADP) (EC 1.1.1.79), encoded by WP_009812580.1 or WP_009814235.1.
- ATP + CoA + Oxalate => AMP + Oxalyl-CoA + Diphosphate in the cytosol. OXACOAL (EC 6.2.1.8), no gene assigned.